# 676718120 targets

Organism: Sisymbrium irio
Source: PlantRegMap
Method: promoter motif matches that lie in conserved elements or pass the FunTFBS conservation filter

Targets with a functional binding site (FunTFBS) (45):
676708482, 676719322, 676719856, 676721650, 676723918, 676724320, 676724806, 676726052, 676727738, 676738496, 676740456, 676741446, 676741950, 676743822, 676748154, 676752218, 676753940, 676754864, 676755892, 676755920, 676756386, 676756524, 676758028, 676758112, 676760710,
676762570, 676766994, 676768330, 676770764, 676773998, 676774032, 676776086, 676776142, 676777392, 676777800, 676782504, 676784532, 676785236, 676789054, 676789060, 676789064, 676789960, 676790092, 676790986, 676794564

Targets with a motif in a conserved element (349):
676708712, 676708802, 676708950, 676709110, 676709158, 676709186, 676709222, 676709232, 676709498, 676709598, 676709790, 676709818, 676710010, 676710690, 676710926, 676710980, 676711000, 676711190, 676711314, 676712576, 676712590, 676712606, 676712662, 676713648, 676713750,
676713972, 676714200, 676714662, 676714664, 676714864, 676714912, 676714974, 676715030, 676715366, 676715446, 676715768, 676715810, 676716018, 676716432, 676716586, 676717228, 676717298, 676717302, 676717782, 676717992, 676718096, 676718434, 676718622, 676718910, 676719478,
676719524, 676720728, 676720862, 676720980, 676722976, 676723376, 676723738, 676723904, 676724302, 676724488, 676724566, 676724790, 676725000, 676725544, 676726680, 676726784, 676726786, 676726928, 676726972, 676727470, 676727500, 676727576, 676727648, 676727658, 676727968,
676728420, 676728532, 676728572, 676728574, 676728816, 676729112, 676729186, 676729252, 676729374, 676729376, 676729702, 676730074, 676730122, 676730806, 676730810, 676730970, 676731164, 676731334, 676731752, 676731836, 676732124, 676732312, 676732536, 676732542, 676732544,
676732654, 676732776, 676732826, 676733128, 676733132, 676733138, 676733190, 676733304, 676734032, 676734286, 676734660, 676734738, 676734782, 676734934, 676734956, 676735086, 676735148, 676735166, 676735790, 676736400, 676736812, 676737140, 676737300, 676737392, 676737452,
676737468, 676737492, 676737494, 676737554, 676737564, 676737660, 676737808, 676737892, 676737938, 676738016, 676738042, 676738094, 676738208, 676738784, 676739250, 676739270, 676739542, 676739634, 676739706, 676739850, 676740406, 676740646, 676740872, 676740922, 676741578,
676741912, 676742118, 676742326, 676742856, 676742974, 676743104, 676743192, 676743350, 676743386, 676743432, 676743530, 676743584, 676743834, 676743954, 676744034, 676744672, 676744718, 676744874, 676744996, 676745202, 676745208, 676745246, 676745398, 676745904, 676745974,
676746548, 676746678, 676746762, 676747094, 676747180, 676748180, 676748322, 676748916, 676748930, 676749060, 676749132, 676749376, 676749858, 676750034, 676750114, 676750120, 676750704, 676751066, 676751332, 676751360, 676751856, 676751884, 676751964, 676752070, 676752266,
676752344, 676752384, 676752414, 676752480, 676752482, 676752590, 676752702, 676752754, 676752828, 676753080, 676753298, 676753418, 676753502, 676753586, 676753706, 676754496, 676754812, 676754992, 676755170, 676755368, 676755388, 676755406, 676755472, 676755544, 676755590,
676755606, 676755834, 676756384, 676756496, 676756908, 676757088, 676757366, 676757368, 676757372, 676757776, 676757870, 676757972, 676758266, 676759196, 676759224, 676759780, 676759872, 676760282, 676760596, 676760616, 676760806, 676760898, 676761152, 676761474, 676761998,
676762202, 676762352, 676762358, 676762656, 676762678, 676762684, 676762692, 676762734, 676763410, 676763664, 676763904, 676763932, 676764372, 676764694, 676764898, 676764998, 676765342, 676765696, 676765900, 676766064, 676766124, 676766296, 676766336, 676766400, 676767576,
676769328, 676769454, 676770438, 676770546, 676771662, 676772246, 676772484, 676773040, 676773244, 676773344, 676773440, 676773442, 676774018, 676774518, 676774540, 676774554, 676774786, 676775994, 676776856, 676777000, 676777132, 676777194, 676777484, 676777824, 676778462,
676778738, 676779274, 676779306, 676780156, 676780510, 676780642, 676780744, 676780862, 676781446, 676782040, 676782226, 676782426, 676782428, 676782478, 676783396, 676784620, 676785178, 676785464, 676785610, 676785646, 676785648, 676785750, 676785974, 676786130, 676786204,
676786356, 676786652, 676786660, 676786738, 676786740, 676786762, 676786794, 676789190, 676789232, 676789372, 676789384, 676789418, 676789512, 676789672, 676789790, 676790856, 676790858, 676792644, 676792758, 676792932, 676793118, 676793414, 676793818, 676794160
